Pseudomonas phage MPK7
======================

Carbohydrate-active enzymes of this genome, by CAZy family (locus or protein name [GenBank protein]).
Taxonomy ID: 1225790
Lineage: Viruses; Duplodnaviria; Heunggongvirae; Uroviricota; Caudoviricetes; Autographivirales; Autoscriptoviridae; Krylovirinae; Phikmvvirus; Phikmvvirus S1; Phikmvvirus MPK7
Glycoside Hydrolases (GH) in 2 proteins

GH24
  MPK7_41 [AFR52580.1]
  MPK7_50 [AFR52589.1]